# GALNT11
Organism: Homo sapiens
Evidence: text mining, prediction, high-throughput screens or automatic expansion of pathway diagrams; not curated as such by hand
Identifier: Q8NCW6
Protein name: Polypeptide N-acetylgalactosaminyltransferase 11

Text-mined or predicted regulation:
- Transcription factors without a cited paper, each regulates transcription of GALNT11: CEBPA, CTCF, E2F1, EGR1, FOS, FOXA1, FOXP1, GATA2, GATA3, HNF4A, MITF, STAT1, TFAP2C, TP53, ZNF263 [PAZAR, DoRothEA confidence D]; SETDB1 [ReMap, DoRothEA confidence D]

Intercellular roles and location: intracellular, transmembrane, transmembrane predicted